# Cornified envelope formation - Xanthomonas hydrangeae
KEGG pathway xhd04382
Organism: Xanthomonas hydrangeae (Prokaryotes > Bacteria > other Gammaproteobacteria > Xanthomonas)
The steps and any description are KEGG's general ones. This genome's genes are matched to them by orthology.
Class: Organismal Systems > Development and regeneration

Genes:
* LMG31886_17200: hypothetical protein [K00720; EC 2.4.1.80]
* xynC (LMG31886_31640): Glucuronoxylanase XynC [K01201; EC 3.2.1.45]
* hutH (LMG31886_26990): Histidine ammonia-lyase [K01745; EC 4.3.1.3]
